# Glycerolipid metabolism - Brachyspira hampsonii
KEGG pathway bhp00561
Organism: Brachyspira hampsonii (Prokaryotes > Bacteria > Spirochaetota > Brachyspira)
Projected from a reference pathway through KEGG orthologs, so not all of it need apply to this organism.
Class: Metabolism > Lipid metabolism

Reactions:
- 1-Acyl-sn-glycerol 3-phosphate => Phosphatidate. Phosphatidate + CoA <=> 1-Acyl-sn-glycerol 3-phosphate + Acyl-CoA (R02241, EC 2.3.1.51). Catalysed by 1-acyl-sn-glycerol-3-phosphate acyltransferase: BHAMNSH16_02130.
- Glycerol => sn-Glycerol 3-phosphate. ATP + Glycerol <=> ADP + sn-Glycerol 3-phosphate (R00847, EC 2.7.1.30). Catalysed by glycerol kinase: BHAMNSH16_08300.
- Acyl phosphate + sn-Glycerol 3-phosphate => 1-Acyl-sn-glycerol 3-phosphate. Acyl phosphate + sn-Glycerol 3-phosphate <=> 1-Acyl-sn-glycerol 3-phosphate + Orthophosphate (R12241, EC 2.3.1.275). Catalysed by acyl phosphate:glycerol-3-phosphate acyltransferase: BHAMNSH16_06630.
- 1,2-Diacyl-sn-glycerol => 3-D-Glucosyl-1,2-diacylglycerol. UDP-glucose + 1,2-Diacyl-sn-glycerol <=> UDP + 3-D-Glucosyl-1,2-diacylglycerol (R02689, EC 2.4.1.315). Catalysed by processive 1,2-diacylglycerol beta-glucosyltransferase: BHAMNSH16_11905.
- 3-D-Glucosyl-1,2-diacylglycerol => Diglucosyldiacylglycerol. 3-D-Glucosyl-1,2-diacylglycerol + UDP-glucose <=> Diglucosyldiacylglycerol + UDP (R04377, EC 2.4.1.315). Catalysed by processive 1,2-diacylglycerol beta-glucosyltransferase: BHAMNSH16_11905.
- Digalactosyl-diacylglycerol => 1,2-Diacyl-3-beta-D-galactosyl-sn-glycerol. Digalactosyl-diacylglycerol + H2O <=> 1,2-Diacyl-3-beta-D-galactosyl-sn-glycerol + D-Galactose (R04470, EC 3.2.1.22). Catalysed by alpha-galactosidase: BHAMNSH16_05695.
- Glycerone => Glycerone phosphate. Phosphoenolpyruvate + Glycerone <=> Pyruvate + Glycerone phosphate (R01012, EC 2.7.1.121). Catalysed by phosphoenolpyruvate---glycerone phosphotransferase subunit DhaK: BHAMNSH16_03945; phosphoenolpyruvate---glycerone phosphotransferase subunit DhaL: BHAMNSH16_03950.
- D-Glyceraldehyde <=> D-Glycerate. D-Glyceraldehyde + NAD+ + H2O <=> D-Glycerate + NADH + H+ (R01752, EC 1.2.1.3). Catalysed by aldehyde dehydrogenase (NAD+): BHAMNSH16_00475.
- D-Glycerate => 2-Phospho-D-glycerate. D-Glycerate + ATP <=> 2-Phospho-D-glycerate + ADP (R08572, EC 2.7.1.165). Catalysed by glycerate 2-kinase: BHAMNSH16_09315.
- Glycerol <=> D-Glyceraldehyde. Glycerol + NADP+ <=> D-Glyceraldehyde + NADPH + H+ (R01041, EC 1.1.1.2). Catalysed by alcohol dehydrogenase (NADP+): BHAMNSH16_04830, BHAMNSH16_06325.
- Acyl-[acyl-carrier protein] => Acyl phosphate. Acyl-[acyl-carrier protein] + Orthophosphate <=> Acyl phosphate + Acyl-carrier protein (R12240, EC 2.3.1.274). Catalysed by phosphate acyltransferase: BHAMNSH16_06595.
